Reactions with no subsystem in Klebsiella variicola KV321 ZB100000
Subsystem of AGORA2 Klebsiella variicola KV321 ZB100000, a genome-scale metabolic model of Klebsiella variicola KV321 ZB100000, version 2.01. It holds 1 reaction.

1. bio1
   0.0030965 10-Formyltetrahydrofolate + 0.0030965 2-Demethylmenaquinone 8 + 0.0030965 5-Methyltetrahydrofolate + 0.0030965 acyl carrier protein + 0.025011 Peptidoglycan polymer (n subunits) + 0.0030965 Adenosylcobalamin + 0.42793 L-alanine + 0.0030965 S-Adenosyl-L-methionine + 0.2467 L-arginine + 0.20083 L-asparagine + 0.20083 L-aspartate + 40.1102 ATP + 0.0030965 calcium(2+) + 0.0030965 Chloride + 0.010648 cardiolipin (tetraoctadecanoyl, n-C18:0) + 0.010648 cardiolipin (14-methyl-hexadecanoyl, anteiso-C17) + 0.010648 cardiolipin (15-methyl-hexadecanoyl, iso-C17) + 0.0030965 CoA + 0.0030965 Co2+ + 0.025011 core oligosaccharide lipid A + 0.084104 CTP + 0.0030965 Cu2+ + 0.076147 L-cysteine + 0.013681 dATP + 0.018358 dCTP + 0.018358 dGTP + DNA replication + 0.02504 dTDP-L-rhamnose + 0.013681 dTTP + 0.0030965 FAD + 0.0030965 Fe2+ + 0.0030965 Fe3+ + 0.21909 L-glutamine + 0.21909 L-glutamate + 0.50987 Glycine + 0.0030965 Reduced glutathione + 0.13541 GTP + 35.5403 H2O + 0.079264 L-histidine + 0.2418 L-isoleucine + 0.0030965 potassium + 0.02504 KDO(2)-lipid IV(A) with laurate + 0.37539 L-leucine + 0.28544 L-lysine + 0.1278 L-methionine + 0.0030965 magnesium + 0.0030965 Mn2+ + 0.0030965 Menaquinone 8 + 0.0030965 NAD+ + 0.0030965 NADP+ + 0.010648 phosphatidylethanolamine (dioctadecanoyl, n-C18:0) + 0.010648 Phosphatidylethanolamine (14-methyl-hexadecanoyl, anteiso-C17) + 0.010648 Phosphatidylethanolamine (15-methyl-hexadecanoyl, iso-C17) + 0.010648 Phosphatidylglycerol (dioctadecanoyl, n-C18:0) + 0.010648 Phosphatidylglycerol (14-methyl-hexadecanoyl, anteiso-C17) + 0.010648 Phosphatidylglycerol (15-methyl-hexadecanoyl, iso-C17) + 0.15452 L-phenylalanine + 0.0030965 Protoheme + 0.18435 L-proline + Protein biosynthesis + 0.0030965 Putrescine + 0.0030965 Pyridoxal 5-phosphate + 0.0030965 Ubiquinone-8 + 0.0030965 Riboflavin + RNA transcription + 0.17946 L-serine + 0.0030965 Siroheme + 0.0030965 sulfate + 0.0030965 Spermidine + 0.0030965 5,6,7,8-Tetrahydrofolate + 0.0030965 Thiamine diphosphate + 0.21107 L-threonine + 0.047202 L-tryptophan + 0.12068 L-tyrosine + 0.025011 Undecaprenyl diphosphate + 0.090832 UTP + 0.35223 L-valine + 0.0030965 Zinc → 0.025011 Peptidoglycan polymer (n-1 subunits) + 40 ADP + 0.0030965 apoprotein + Produced biomass + 0.0030965 Cobinamide + 0.0030965 5,6-Dimethylbenzimidazole + 40 H+ + 39.9969 phosphate + 0.4846 Diphosphate  (cytoplasm)